Organism: Macaca mulatta

Ligands in cell-cell communication lists:
AGR2: listed by ConnectomeDB2025; inferred from the human pair; PMID 32140067

Receptor: LYPD3